# Cell wall organisation > cell wall proteins > hydroxyproline-rich glycoprotein activities > arabinogalactan-protein activities > arabinogalactan protein glycosylation > hydroxyproline-O-galactosyltransferase (HPGT)

Organism: Setaria italica
Source: MapMan bin assignment (PLAZA 5.0)

Genes assigned to this bin (2):
- Seita.6G133000
- Seita.4G055200

Identifier: 21.4.1.1.5.2
Parent bin: Cell wall organisation > cell wall proteins > hydroxyproline-rich glycoprotein activities > arabinogalactan-protein activities > arabinogalactan protein glycosylation
